Organism: Chara braunii
Source: MapMan bin assignment (PLAZA 5.0)

Genes assigned to this bin (1):
- CBR_g31398

MapMan bin: Cell cycle organisation > mitosis and meiosis > chromatin condensation > condensin II complex > component CAP-D2B
Identifier: 13.3.1.3.1
Parent bin: Cell cycle organisation > mitosis and meiosis > chromatin condensation > condensin II complex
